Pathway: Xylene degradation - Kitasatospora sp. MMS16-BH015
KEGG pathway kit00622
Organism: Kitasatospora sp. MMS16-BH015 (Prokaryotes > Bacteria > Actinomycetota > Kitasatospora)
Derived from the reference map by orthology, which does not show that the pathway is active here.
Only part of this genome's gene assignments is listed here.
Class: Metabolism > Xenobiotics biodegradation and metabolism

## Reactions
- 4-Methylbenzyl alcohol => p-Tolualdehyde. 4-Methylbenzyl alcohol + NAD+ <=> p-Tolualdehyde + NADH + H+ (R05282, EC 1.1.1.90). Catalysed by aryl-alcohol dehydrogenase: CFP65_6109, CFP65_7287.
- 2-Methylbenzyl alcohol => 2-Methylbenzaldehyde. 2-Methylbenzyl alcohol + NAD+ <=> 2-Methylbenzaldehyde + NADH + H+ (R05348, EC 1.1.1.90). Catalysed by aryl-alcohol dehydrogenase: CFP65_6109, CFP65_7287.
- 3-Methylbenzyl alcohol => 3-Methylbenzaldehyde. 3-Methylbenzyl alcohol + NAD+ <=> 3-Methylbenzaldehyde + NADH + H+ (R05347, EC 1.1.1.90). Catalysed by aryl-alcohol dehydrogenase: CFP65_6109, CFP65_7287.
- 4-Hydroxy-2-oxopentanoate => Pyruvate + Acetaldehyde. Acetaldehyde + Pyruvate <=> 4-Hydroxy-2-oxopentanoate (R00750, EC 4.1.3.39). Catalysed by 4-hydroxy 2-oxovalerate aldolase: CFP65_3677.
- 4-Methylcatechol => 2-Hydroxy-5-methyl-cis,cis-muconic semialdehyde. 4-Methylcatechol + Oxygen <=> 2-Hydroxy-5-methyl-cis,cis-muconic semialdehyde (R05295, EC 1.13.11.2). Catalysed by catechol 2,3-dioxygenase: CFP65_1233.
- 2-Hydroxy-5-methyl-cis,cis-muconic semialdehyde => 2-Hydroxy-5-methyl-cis,cis-muconate. 2-Hydroxy-5-methyl-cis,cis-muconic semialdehyde + NAD+ + H2O <=> 2-Hydroxy-5-methyl-cis,cis-muconate + NADH + H+ (R05353, EC 1.2.1.85). Catalysed by aminomuconate-semialdehyde/2-hydroxymuconate-6-semialdehyde dehydrogenase: CFP65_1239.
- 2-Hydroxy-5-methyl-cis,cis-muconate <=> 2-Oxo-5-methyl-cis-muconate (R05389, EC 5.3.2.6). Catalysed by 4-oxalocrotonate tautomerase: CFP65_1238, CFP65_4265.
- 2-Oxo-5-methyl-cis-muconate => 2-Hydroxy-cis-hex-2,4-dienoate. 2-Oxo-5-methyl-cis-muconate <=> 2-Hydroxy-cis-hex-2,4-dienoate + CO2 (R05374, EC 4.1.1.77). Catalysed by 2-oxo-3-hexenedioate decarboxylase: CFP65_1237.
- 2,3-Dihydroxytoluene => 2-Hydroxy-6-keto-2,4-heptadienoate. 2,3-Dihydroxytoluene + Oxygen <=> 2-Hydroxy-6-keto-2,4-heptadienoate (R04089, EC 1.13.11.2). Catalysed by catechol 2,3-dioxygenase: CFP65_1233.
